Histidine metabolism - Stakelama saccharophila
KEGG pathway ssaa00340
Organism: Stakelama saccharophila (Prokaryotes > Bacteria > Alphaproteobacteria > Stakelama)
Derived from the reference map by orthology, which does not show that the pathway is active here.
Only part of this genome's gene assignments is listed here.
Class: Metabolism > Amino acid metabolism

Histidine degradation, histidine => N-formiminoglutamate => glutamate (module M00045, complete in this genome):
Step 1: L-Histidine => Urocanate. L-Histidine <=> Urocanate + Ammonia (R01168, EC 4.3.1.3). Catalysed by histidine ammonia-lyase: hutH (RPR59_02790).
Step 2: Urocanate => 4-Imidazolone-5-propanoate. 4-Imidazolone-5-propanoate <=> Urocanate + H2O (R02914, EC 4.2.1.49). Catalysed by urocanate hydratase: hutU (RPR59_02780).
Step 3: 4-Imidazolone-5-propanoate => N-Formimino-L-glutamate. 4-Imidazolone-5-propanoate + H2O <=> N-Formimino-L-glutamate (R02288, EC 3.5.2.7). Catalysed by imidazolonepropionase: hutI (RPR59_02795).
Step 4: N-Formimino-L-glutamate => N-Formyl-L-glutamate. Reaction R02286.
Step 5: N-Formyl-L-glutamate => L-Glutamate. N-Formyl-L-glutamate + H2O <=> Formate + L-Glutamate (R00525, EC 3.5.1.68). Catalysed by N-formylglutamate deformylase: hutG (RPR59_02785).

Histidine biosynthesis, PRPP => histidine (module M00026, partly present):
Step 1: 5-Phospho-alpha-D-ribose 1-diphosphate <=> 1-(5-Phospho-D-ribosyl)-ATP. 1-(5-Phospho-D-ribosyl)-ATP + Diphosphate <=> ATP + 5-Phospho-alpha-D-ribose 1-diphosphate (R01071, EC 2.4.2.17). Catalysed by ATP phosphoribosyltransferase: hisG (RPR59_13235); ATP phosphoribosyltransferase regulatory subunit: RPR59_01425.
Step 2: 1-(5-Phospho-D-ribosyl)-ATP => Phosphoribosyl-AMP. 1-(5-Phospho-D-ribosyl)-ATP + H2O <=> Phosphoribosyl-AMP + Diphosphate (R04035, EC 3.6.1.31). Catalysed by phosphoribosyl-ATP pyrophosphohydrolase: RPR59_04560.
Step 3: Phosphoribosyl-AMP => 5-(5-Phospho-D-ribosylaminoformimino)-1-(5-phosphoribosyl)-imidazole-4-carboxamide. Phosphoribosyl-AMP + H2O <=> 5-(5-Phospho-D-ribosylaminoformimino)-1-(5-phosphoribosyl)-imidazole-4-carboxamide (R04037, EC 3.5.4.19). Catalysed by phosphoribosyl-AMP cyclohydrolase: hisI (RPR59_10140).
Step 4: 5-(5-Phospho-D-ribosylaminoformimino)-1-(5-phosphoribosyl)-imidazole-4-carboxamide => N-(5'-Phospho-D-1'-ribulosylformimino)-5-amino-1-(5''-phospho-D-ribosyl)-4-imidazolecarboxamide. Reaction R04640.
Step 5: N-(5'-Phospho-D-1'-ribulosylformimino)-5-amino-1-(5''-phospho-D-ribosyl)-4-imidazolecarboxamide => D-erythro-1-(Imidazol-4-yl)glycerol 3-phosphate. N-(5'-Phospho-D-1'-ribulosylformimino)-5-amino-1-(5''-phospho-D-ribosyl)-4-imidazolecarboxamide + L-Glutamine <=> D-erythro-1-(Imidazol-4-yl)glycerol 3-phosphate + 1-(5'-Phosphoribosyl)-5-amino-4-imidazolecarboxamide + L-Glutamate (R04558, EC 4.3.2.10). Catalysed by imidazole glycerol-phosphate synthase subunit HisF: hisF (RPR59_04575); imidazole glycerol-phosphate synthase subunit HisH: hisH (RPR59_04585).
Step 6: D-erythro-1-(Imidazol-4-yl)glycerol 3-phosphate => 3-(Imidazol-4-yl)-2-oxopropyl phosphate. D-erythro-1-(Imidazol-4-yl)glycerol 3-phosphate <=> 3-(Imidazol-4-yl)-2-oxopropyl phosphate + H2O (R03457, EC 4.2.1.19). Catalysed by imidazoleglycerol-phosphate dehydratase: hisB (RPR59_04590).
Step 7: 3-(Imidazol-4-yl)-2-oxopropyl phosphate <=> L-Histidinol phosphate. L-Histidinol phosphate + 2-Oxoglutarate <=> 3-(Imidazol-4-yl)-2-oxopropyl phosphate + L-Glutamate (R03243, EC 2.6.1.9). Catalysed by histidinol-phosphate aminotransferase: hisC (RPR59_00255).
Step 8: L-Histidinol phosphate => L-Histidinol. L-Histidinol phosphate + H2O <=> L-Histidinol + Orthophosphate (R03013, EC 3.1.3.15). Catalysed by histidinol-phosphatase: hisN (RPR59_02405).
Step 9: L-Histidinol => L-Histidinal. L-Histidinol + NAD+ <=> L-Histidinal + NADH + H+ (R03012, EC 1.1.1.23). Catalysed by histidinol dehydrogenase: hisD (RPR59_13240).
Step 10: L-Histidinal => L-Histidine. L-Histidinal + H2O + NAD+ <=> L-Histidine + NADH + H+ (R01163, EC 1.1.1.23). Catalysed by histidinol dehydrogenase: hisD.

Further reactions:
L-Glutamate + L-Cysteine => gamma-L-Glutamyl-L-cysteine. ATP + L-Glutamate + L-Cysteine <=> ADP + Orthophosphate + gamma-L-Glutamyl-L-cysteine (R00894, EC 6.3.2.2). Catalysed by glutamate---cysteine ligase: RPR59_01485.
L-Histidine => Hercynine. L-Histidine + 3 S-Adenosyl-L-methionine + H+ <=> Hercynine + 3 S-Adenosyl-L-homocysteine (R01169, EC 2.1.1.44). Catalysed by L-histidine Nalpha-methyltransferase: egtD (RPR59_03565).

Modules complete in this genome:
Histidine degradation, histidine => N-formiminoglutamate => glutamate (M00045)
